Pentose phosphate pathway - Streptomyces flavofungini
KEGG pathway sfp00030
Organism: Streptomyces flavofungini (Prokaryotes > Bacteria > Actinomycetota > Streptomyces)
Projected from a reference pathway through KEGG orthologs, so not all of it need apply to this organism.
Class: Metabolism > Carbohydrate metabolism

The pentose phosphate pathway is a process of glucose turnover that produces NADPH as reducing equivalents and pentoses as essential parts of nucleotides. There are two different phases in the pathway. One is irreversible oxidative phase in which glucose-6P is converted to ribulose-5P by oxidative decarboxylation, and NADPH is generated. The other is reversible non-oxidative phase in which phosphorylated sugars are interconverted to generate xylulose-5P, ribulose-5P, and ribose-5P. Phosphoribosyl pyrophosphate (PRPP) formed from ribose-5P is an activated compound used in the biosynthesis of histidine and purine/pyrimidine nucleotides. This pathway map also shows the Entner-Doudoroff pathway where 6-P-gluconate is dehydrated and then cleaved into pyruvate and glyceraldehyde-3P.

## Pentose phosphate pathway (Pentose phosphate cycle) (module M00004, complete in this genome)
1) beta-D-Glucose 6-phosphate => D-Glucono-1,5-lactone 6-phosphate. beta-D-Glucose 6-phosphate + NADP+ <=> D-Glucono-1,5-lactone 6-phosphate + NADPH + H+ (R02736, EC 1.1.1.363, 1.1.1.49). Catalysed by glucose-6-phosphate 1-dehydrogenase: zwf (QUY26_30665). Alternatively: beta-D-Glucose 6-phosphate + NAD+ <=> D-Glucono-1,5-lactone 6-phosphate + NADH + H+ (R10907, EC 1.1.1.363). Catalysed by glucose-6-phosphate 1-dehydrogenase: zwf.
2) D-Glucono-1,5-lactone 6-phosphate => 6-Phospho-D-gluconate. D-Glucono-1,5-lactone 6-phosphate + H2O <=> 6-Phospho-D-gluconate (R02035, EC 3.1.1.31). Catalysed by 6-phosphogluconolactonase: pgl (QUY26_30655); 6-phosphogluconolactonase: QUY26_37430.
3) 6-Phospho-D-gluconate => D-Ribulose 5-phosphate. 6-Phospho-D-gluconate + NADP+ <=> D-Ribulose 5-phosphate + CO2 + NADPH + H+ (R01528, EC 1.1.1.44). Catalysed by 6-phosphogluconate dehydrogenase: gndA (QUY26_04660), gnd (QUY26_19585). Alternatively: 6-Phospho-D-gluconate + NAD+ <=> D-Ribulose 5-phosphate + CO2 + NADH + H+ (R10221, EC 1.1.1.343). Catalysed by 6-phosphogluconate dehydrogenase: gndA, gnd.
4) D-Ribulose 5-phosphate <=> D-Xylulose 5-phosphate (R01529, EC 5.1.3.1). Catalysed by ribulose-phosphate 3-epimerase: rpe (QUY26_33815).
5) From the product of step 3: D-Ribulose 5-phosphate <=> D-Ribose 5-phosphate. D-Ribose 5-phosphate <=> D-Ribulose 5-phosphate (R01056, EC 5.3.1.6). Catalysed by ribose 5-phosphate isomerase B: QUY26_26185.
6) D-Ribose 5-phosphate + D-Xylulose 5-phosphate <=> Sedoheptulose 7-phosphate + D-Glyceraldehyde 3-phosphate. Sedoheptulose 7-phosphate + D-Glyceraldehyde 3-phosphate <=> D-Ribose 5-phosphate + D-Xylulose 5-phosphate (R01641, EC 2.2.1.1). Catalysed by transketolase: QUY26_05525, tkt (QUY26_30675).
7) Sedoheptulose 7-phosphate + D-Glyceraldehyde 3-phosphate <=> D-Erythrose 4-phosphate + D-Fructose 6-phosphate (R08575, EC 2.2.1.2). Catalysed by transaldolase: tal (QUY26_30670).
8) D-Erythrose 4-phosphate + D-Xylulose 5-phosphate <=> D-Fructose 6-phosphate + D-Glyceraldehyde 3-phosphate. D-Fructose 6-phosphate + D-Glyceraldehyde 3-phosphate <=> D-Erythrose 4-phosphate + D-Xylulose 5-phosphate (R01067, EC 2.2.1.1). Catalysed by transketolase: QUY26_05525, tkt.
9) D-Fructose 6-phosphate <=> alpha-D-Glucose 6-phosphate. alpha-D-Glucose 6-phosphate <=> D-Fructose 6-phosphate (R13199, EC 5.3.1.9). Catalysed by glucose-6-phosphate isomerase: pgi (QUY26_30645).
10) alpha-D-Glucose 6-phosphate <=> beta-D-Glucose 6-phosphate (R02739, EC 5.3.1.9). Catalysed by glucose-6-phosphate isomerase: pgi.

## Formaldehyde assimilation, ribulose monophosphate pathway (module M00345, partly present)
1) D-Ribulose 5-phosphate + Formaldehyde <=> D-arabino-Hex-3-ulose 6-phosphate. Reaction R05338. No gene is listed for this step.
2) D-arabino-Hex-3-ulose 6-phosphate <=> D-Fructose 6-phosphate. Reaction R05339. No gene is listed for this step.
3) D-Fructose 6-phosphate => D-Fructose 1,6-bisphosphate. ATP + D-Fructose 6-phosphate <=> ADP + D-Fructose 1,6-bisphosphate (R00756, EC 2.7.1.11). Catalysed by ATP-dependent phosphofructokinase / diphosphate-dependent phosphofructokinase: QUY26_11540, QUY26_29520, QUY26_35255.
4) D-Fructose 1,6-bisphosphate <=> D-Glyceraldehyde 3-phosphate. D-Fructose 1,6-bisphosphate <=> Glycerone phosphate + D-Glyceraldehyde 3-phosphate (R01068, EC 4.1.2.13). Catalysed by fructose-bisphosphate aldolase, class II: fbaA (QUY26_18235), QUY26_21795, QUY26_37750.

## Further reactions
* 2-Dehydro-3-deoxy-6-phospho-D-gluconate <=> D-Glyceraldehyde 3-phosphate + Pyruvate (R05605, EC 4.1.2.14). Catalysed by 2-dehydro-3-deoxyphosphogluconate aldolase / (4S)-4-hydroxy-2-oxoglutarate aldolase: QUY26_28155, eda (QUY26_28535).
* D-Ribose 5-phosphate <=> 5-Phospho-alpha-D-ribose 1-diphosphate. ATP + D-Ribose 5-phosphate <=> AMP + 5-Phospho-alpha-D-ribose 1-diphosphate (R01049, EC 2.7.6.1). Catalysed by ribose-phosphate pyrophosphokinase: QUY26_23490.
* 2-Dehydro-3-deoxy-D-gluconate => 2-Dehydro-3-deoxy-6-phospho-D-gluconate. ATP + 2-Dehydro-3-deoxy-D-gluconate <=> ADP + 2-Dehydro-3-deoxy-6-phospho-D-gluconate (R01541, EC 2.7.1.45). Catalysed by 2-dehydro-3-deoxygluconokinase: QUY26_13780, QUY26_28150.
* D-Xylulose 5-phosphate => D-Glyceraldehyde 3-phosphate. D-Xylulose 5-phosphate + Orthophosphate <=> Acetyl phosphate + D-Glyceraldehyde 3-phosphate + H2O (R01621, EC 4.1.2.9). Catalysed by xylulose-5-phosphate/fructose-6-phosphate phosphoketolase: QUY26_04000, QUY26_36705.
* D-Fructose 6-phosphate <=> D-Fructose 1,6-bisphosphate. Diphosphate + D-Fructose 6-phosphate <=> Orthophosphate + D-Fructose 1,6-bisphosphate (R00764, EC 2.7.1.90). Catalysed by ATP-dependent phosphofructokinase / diphosphate-dependent phosphofructokinase: QUY26_11540, QUY26_29520, QUY26_35255.
* D-Fructose 1,6-bisphosphate => D-Fructose 6-phosphate. D-Fructose 1,6-bisphosphate + H2O <=> D-Fructose 6-phosphate + Orthophosphate (R00762, EC 3.1.3.11). Catalysed by fructose-1,6-bisphosphatase II: glpX (QUY26_13330).
* alpha-D-Glucose 6-phosphate <=> beta-D-Fructose 6-phosphate (R02740, EC 5.3.1.9). Catalysed by glucose-6-phosphate isomerase: pgi.
* D-Gluconic acid => 6-Phospho-D-gluconate. ATP + D-Gluconic acid <=> ADP + 6-Phospho-D-gluconate (R01737, EC 2.7.1.12). Catalysed by gluconokinase: QUY26_32295.
* D-Ribose <=> D-Ribose 5-phosphate. ATP + D-Ribose <=> ADP + D-Ribose 5-phosphate (R01051, EC 2.7.1.15). Catalysed by ribokinase: QUY26_25675, rbsK (QUY26_29995).
* 2-Deoxy-D-ribose 5-phosphate <=> D-Glyceraldehyde 3-phosphate. 2-Deoxy-D-ribose 5-phosphate <=> D-Glyceraldehyde 3-phosphate + Acetaldehyde (R01066, EC 4.1.2.4). Catalysed by deoxyribose-phosphate aldolase: deoC (QUY26_14155).
* Deoxyribose <=> 2-Deoxy-D-ribose 5-phosphate. 2-Deoxy-D-ribose 5-phosphate + ADP <=> Deoxyribose + ATP (R02750, EC 2.7.1.15). Catalysed by ribokinase: QUY26_25675, rbsK.

## Compounds on the reference map, across all species
Pyruvate; D-Glucose; D-Fructose 6-phosphate; D-Ribose 5-phosphate; D-Glyceraldehyde 3-phosphate; 5-Phospho-alpha-D-ribose 1-diphosphate; D-Ribose; 3-Phospho-D-glycerate; D-Glucono-1,5-lactone; D-Ribulose 5-phosphate; 2-Dehydro-3-deoxy-D-gluconate; beta-D-Glucose; D-Xylulose 5-phosphate; D-Gluconic acid; D-Glycerate; D-Erythrose 4-phosphate; 6-Phospho-D-gluconate; D-Fructose 1,6-bisphosphate; D-Glyceraldehyde; alpha-D-Ribose 1-phosphate; 2-Phospho-D-glycerate; alpha-D-Glucose 6-phosphate; 2-Deoxy-D-ribose 1-phosphate; 2-Deoxy-D-ribose 5-phosphate; D-Ribose 1,5-bisphosphate; beta-D-Glucose 6-phosphate; D-Ribulose 1,5-bisphosphate; 6-Phospho-2-dehydro-D-gluconate; D-Glucono-1,5-lactone 6-phosphate; Deoxyribose; Sedoheptulose; 2-Amino-2-deoxy-D-gluconate; 2-Dehydro-3-deoxy-6-phospho-D-gluconate; Sedoheptulose 7-phosphate; D-arabino-Hex-3-ulose 6-phosphate; 2-Keto-D-gluconic acid; D-Glucosaminate-6-phosphate

## Modules complete in this genome
* Pentose phosphate pathway (Pentose phosphate cycle) (M00004)
* PRPP biosynthesis, ribose-5P => PRPP (M00005)
* Pentose phosphate pathway, oxidative phase, glucose-6P => ribulose-5P (M00006)
* Pentose phosphate pathway, non-oxidative phase, fructose-6P => ribose-5P (M00007)

## Related pathways
* Glycolysis / Gluconeogenesis; Pentose and glucuronate interconversions; Galactose metabolism; Purine metabolism; Pyrimidine metabolism; Histidine metabolism; Glyoxylate and dicarboxylate metabolism; Vitamin B6 metabolism
